Menaquinone biosynthesis in Conexibacter woesei DSM 14684

Class: Quinol/quinone metabolism. Proteins placed by automatic annotation (unreviewed entries).

Sub-pathway: menaquinol from 1,4-dihydroxy-2-naphthoate
Step 1 of 2: 1,4-dihydroxy-2-naphthoate polyprenyltransferase (EC 2.5.1.74). Genes: menA (Cwoe_3570, D3F0C8)
  an all-trans-polyprenyl diphosphate + 1,4-dihydroxy-2-naphthoate + H(+) = a 2-demethylmenaquinol + CO2 + diphosphate [RHEA:26478]
Step 2 of 2: demethylmenaquinone methyltransferase (EC 2.1.1.163). Genes: menG (Cwoe_5925, D3F3V0)
  a 2-demethylmenaquinol + S-adenosyl-L-methionine = a menaquinol + S-adenosyl-L-homocysteine + H(+) [RHEA:42640]

Not placed at a step:
Member: 2-succinyl-5-enolpyruvyl-6-hydroxy-3-cyclohexene-1-carboxylic-acid synthase (EC 2.2.1.9). Genes: menD (Cwoe_3575, D3F0D3)
  isochorismate + 2-oxoglutarate + H(+) = 5-enolpyruvoyl-6-hydroxy-2-succinyl-cyclohex-3-ene-1-carboxylate + CO2 [RHEA:25593]
Member: 2-succinyl-6-hydroxy-2,4-cyclohexadiene-1-carboxylate synthase (EC 4.2.99.20). Genes: menH (Cwoe_3574, D3F0D2)
  5-enolpyruvoyl-6-hydroxy-2-succinyl-cyclohex-3-ene-1-carboxylate = (1R,6R)-6-hydroxy-2-succinyl-cyclohexa-2,4-diene-1-carboxylate + pyruvate [RHEA:25597]
Member: 1,4-dihydroxy-2-naphthoyl-CoA synthase (EC 4.1.3.36). Genes: menB (Cwoe_3569, D3F0C7)
  2-succinylbenzoyl-CoA + H(+) = 1,4-dihydroxy-2-naphthoyl-CoA + H2O [RHEA:26562]
